One subsystem of EMBL GEMs Nitrosomonas eutropha C91, a genome-scale metabolic model of Nitrosomonas eutropha C91: 12 reactions and 13 genes.
The model file names no subsystems; reactions are grouped by the subsystem or pathway that their identifiers have in BiGG, VMH, KEGG or MetaCyc, so a group may be only a fragment of its pathway.

reaction | equation | compartment | EC | gene rule | PMID
Aspartate-semialdehyde dehydrogenase | L-Aspartate 4-semialdehyde + NADP+ + Phosphate <=> 4-Phospho-L-aspartate + H+ + NADPH | cytosol | 1.2.1.11 | WP_011634223.1 | -
Aspartate kinase | L-Aspartate + ATP <=> 4-Phospho-L-aspartate + ADP | cytosol | 2.7.2.4 | WP_011635103.1 | -
L-allo-threonine dehydrogenase | L-Allo-threonine + NADP+ <=> L-2-Amino-3-oxobutanoate + H+ + NADPH | cytosol | 1.1.1.381 | - | -
Dihydrodipicolinate synthase | L-Aspartate 4-semialdehyde + Pyruvate => 2,3-Dihydrodipicolinate + H+ + 2 H2O | cytosol | - | WP_011633830.1 | -
Dihydrodipicolinate reductase (NADPH) | 2,3-Dihydrodipicolinate + H+ + NADPH => NADP+ + 2,3,4,5-Tetrahydrodipicolinate | cytosol | 1.3.1.26 | WP_011634972.1 | -
Tetrahydrodipicolinate succinylase | H2O + Succinyl-CoA + 2,3,4,5-Tetrahydrodipicolinate => CoA + N-Succinyl-2-L-amino-6-oxoheptanedioate | cytosol | 2.3.1.117 | WP_011633357.1 | -
Succinyldiaminopimelate transaminase | 2-Oxoglutarate + N-Succinyl-LL-2,6-diaminoheptanedioate <=> L-Glutamate + N-Succinyl-2-L-amino-6-oxoheptanedioate | cytosol | 2.6.1.17 | WP_011633356.1 | -
Homoserine kinase | ATP + L-Homoserine => ADP + H+ + O-Phospho-L-homoserine | cytosol | 2.7.1.39 | WP_011633870.1 | -
Threonine synthase | H2O + O-Phospho-L-homoserine => Phosphate + L-Threonine | cytosol | 4.2.3.1 | WP_011633952.1 | -
Succinyl-diaminopimelate desuccinylase | H2O + N-Succinyl-LL-2,6-diaminoheptanedioate => LL-2,6-Diaminoheptanedioate + Succinate | cytosol | 3.5.1.18 | WP_011635243.1 | -
Diaminopimelate epimerase | LL-2,6-Diaminoheptanedioate <=> Meso-2,6-Diaminoheptanedioate | cytosol | 5.1.1.7 | WP_011633623.1 | -
Diaminopimelate decarboxylase | Meso-2,6-Diaminoheptanedioate + H+ => CO2 + L-Lysine | cytosol | 4.1.1.20 | WP_011633524.1 or WP_011634471.1 or WP_011634783.1 | -

Subsystem: Threonine and Lysine Metabolism